# Vesicle trafficking > post-Golgi trafficking > target membrane fusion > membrane fusion complexes > Qc-type SNARE components > SYP6-group component

Organism: Medicago truncatula
Source: MapMan bin assignment (PLAZA 5.0)

Genes assigned to this bin (2):
- Medtr3g052210
- Medtr5g092870

Identifier: 22.3.5.1.4.2
Parent bin: Vesicle trafficking > post-Golgi trafficking > target membrane fusion > membrane fusion complexes > Qc-type SNARE components
